MapMan bin: Coenzyme metabolism > phylloquinone biosynthesis > isochorismate synthase (ICS)
Species: Citrus clementina
Database: MapMan bin assignment (PLAZA 5.0)
Identifier: 7.14.2
Parent bin: Coenzyme metabolism > phylloquinone biosynthesis

Genes assigned to this bin (1):
- LOC18045928 (isochorismate synthase 2, chloroplastic)
